L-methionine biosynthesis via salvage pathway in Vreelandella sedimenti

Class: Amino-acid biosynthesis. Proteins placed by automatic annotation (unreviewed entries).

Sub-pathway: S-methyl-5-thio-alpha-D-ribose 1-phosphate from S-methyl-5'-thioadenosine (hydrolase route)
Step 1 of 2: adenosylhomocysteine nucleosidase (EC 3.2.2.9); methylthioadenosine nucleosidase (EC 3.2.2.16). Genes: mtnN (HZU72_13755, A0A7Z0N9L2)
  S-methyl-5'-thioadenosine + H2O = 5-(methylsulfanyl)-D-ribose + adenine [RHEA:13617]
  5'-deoxyadenosine + H2O = 5-deoxy-D-ribose + adenine [RHEA:29859]
  S-adenosyl-L-homocysteine + H2O = S-(5-deoxy-D-ribos-5-yl)-L-homocysteine + adenine [RHEA:17805]

Sub-pathway: L-methionine from S-methyl-5-thio-alpha-D-ribose 1-phosphate
Step 1 of 6: S-methyl-5-thioribose-1-phosphate isomerase (EC 5.3.1.23). Genes: mtnA (HZU72_01715, A0A7Z0N3V3)
  5-(methylsulfanyl)-alpha-D-ribose 1-phosphate = 5-(methylsulfanyl)-D-ribulose 1-phosphate [RHEA:19989]
  5-deoxy-alpha-D-ribose 1-phosphate = 5-deoxy-D-ribulose 1-phosphate [RHEA:61296]
Step 2 of 6: methylthioribulose 1-phosphate dehydratase (EC 4.2.1.109). Genes: mtnB (HZU72_01710, A0A7Z0N3W3)
  5-(methylsulfanyl)-D-ribulose 1-phosphate = 5-methylsulfanyl-2,3-dioxopentyl phosphate + H2O [RHEA:15549]
Step 3 of 6: acireductone synthase (EC 3.1.3.77). Genes: mtnC (HZU72_01705, A0A7Z0N3X5)
  5-methylsulfanyl-2,3-dioxopentyl phosphate + H2O = 1,2-dihydroxy-5-(methylsulfanyl)pent-1-en-3-one + phosphate [RHEA:21700]
Step 5 of 6: acireductone dioxygenase (Fe(2+)-requiring) (EC 1.13.11.54); acireductone dioxygenase (Ni(2+)-requiring) (EC 1.13.11.53). Genes: mtnD (HZU72_01700, A0A7Z0N483)
  1,2-dihydroxy-5-(methylsulfanyl)pent-1-en-3-one + O2 = 4-methylsulfanyl-2-oxobutanoate + formate + 2 H(+) [RHEA:24504]
  1,2-dihydroxy-5-(methylsulfanyl)pent-1-en-3-one + O2 = 3-(methylsulfanyl)propanoate + CO + formate + 2 H(+) [RHEA:14161]
